KBase model GCF_000231015.2: Lysine biosynthesis
Organism: Desulfurococcus amylolyticus DSM 16532
5 reactions.
The model file names no subsystems; reactions are grouped by the subsystem or pathway that their identifiers have in BiGG, VMH, KEGG or MetaCyc, so a group may be only a fragment of its pathway.

reaction | equation | compartment | EC | gene rule | PMID
rxn03012 | L-2-Amino-6-oxopimelate => H2O + H+ + tetrahydrodipicolinate | cytosol | 3.5.99.- | - | -
meso-2,6-diaminoheptanedioate carboxy-lyase (L-lysine-forming) | H+ + meso-2,6-Diaminopimelate => CO2 + L-Lysine | cytosol | 4.1.1.20 | - | -
UDP-N-acetylmuramoyl-L-alanyl-D-glutamate:(L)-meso-2,6-diaminoheptanedioate gamma-ligase (ADP-forming) | ATP + meso-2,6-Diaminopimelate + UDP-N-acetylmuramoyl-L-alanyl-D-glutamate => ADP + Phosphate + H+ + UDP-N-acetylmuramoyl-L-alanyl-D-gamma-glutamyl-meso-2-6-diaminopimelate | cytosol | 6.3.2.13 | - | -
UDP-N-acetylmuramoyl-L-alanyl-D-glutamyl-meso-2,6-diaminoheptanedioate:D-alanyl-D-alanine ligase(ADP-forming) | ATP + Ala-Ala + UDP-N-acetylmuramoyl-L-alanyl-D-gamma-glutamyl-meso-2-6-diaminopimelate => ADP + Phosphate + H+ + UDP-N-acetylmuramoyl-L-alanyl-D-glutamyl-6-carboxy-L-lysyl-D-alanyl- D-alanine | cytosol | 6.3.2.10, 6.3.2.15 | - | -
2,3,4,5-Tetrahydrodipicolinate:NADP+ oxidoreductase | NADPH + H+ + Dihydrodipicolinate => NADP + tetrahydrodipicolinate | cytosol | 1.3.1.26 | - | -